Organism: Manihot esculenta
Source: MapMan bin assignment (MapMan store resource 540)

Genes assigned to this bin (2):
- LOC110609069 (mannose-6-phosphate isomerase 1)
- LOC110618621 (mannose-6-phosphate isomerase 1)

MapMan bin: Redox homeostasis > ascorbate-based redox regulation > ascorbate metabolism > L-galactose biosynthesis pathway > phosphomannose isomerase (PMI)
Identifier: 10.5.8.1.1
Parent bin: Redox homeostasis > ascorbate-based redox regulation > ascorbate metabolism > L-galactose biosynthesis pathway
